A KEGG organism pathway
Organism: Pusillimonas sp. T7-7 (Prokaryotes > Bacteria > Betaproteobacteria > Pusillimonas)
Projected from a reference pathway through KEGG orthologs, so not all of it need apply to this organism.
Only part of this genome's gene assignments is listed here.

## Interactions and regulation (reference wiring, genes placed by orthology)
- Key: -> activation, -| inhibition, => induced expression, =| repressed expression, --- binding, -+- dissociation, ..> indirect effect, -/- lost interaction, ... state change.
- PT7_1272 [ptsI] -> PT7_1273 [ptsH] (phosphorylation)
- PT7_1273 [ptsH] -> PT7_1274 [manXa] (phosphorylation)
- PT7_1274 [manXa] is linked to D-Mannose 6-phosphate (relation type not given)
- PT7_1274 [manXa] is linked to L-Ascorbate 6-phosphate (relation type not given)
- D-Mannose is linked to PT7_1274 [manXa] (relation type not given)
- Nitrogen is linked to PT7_3340 [ptsN] (relation type not given)
- Ascorbate is linked to PT7_1274 [manXa] (relation type not given)

## Genes
- PT7_1273: phosphocarrier protein HPr [K02784]
- PT7_1274: IIA component of sugar transport PTS system [K02793, K02821; EC 2.7.1.191, 2.7.1.194]
- PT7_3340: nitrogen PTS system EIIA component [K02806; EC 2.7.1.-]
- PT7_1272: phosphoenolpyruvate-protein phosphotransferase (PTS system enzyme I) [K08483; EC 2.7.3.9]

Name of this pathway: Phosphotransferase system (PTS) - Pusillimonas sp. T7-7
KEGG pathway put02060
Class: Environmental Information Processing > Membrane transport
